External stimuli response > light > UV-A/blue light > cryptochrome-mediated photoperception > transcriptional regulator (CIB)
Capsicum annuum, MapMan bin assignment (PLAZA 5.0)

Identifier: 26.1.2.1.2
Parent bin: External stimuli response > light > UV-A/blue light > cryptochrome-mediated photoperception

Genes assigned to this bin (17):
CAN.G999.12, CAN.G388.24, CAN.G767.33, CAN.G1161.5, CAN.G366.7, CAN.G1325.4, CAN.G1412.16, CAN.G53.18, CAN.G150.5, CAN.G1425.9, CAN.G874.21, CAN.G65.108, CAN.G865.1, CAN.G416.1, CAN.G27.57, CAN.G182.6, CAN.G637.53
